Organism: Daucus carota
Source: MapMan bin assignment (PLAZA 5.0)

Genes assigned to this bin (1):
- DCAR_028059

MapMan bin: Amino acid metabolism > biosynthesis > glutamate family > arginine and ornithine transporter
Identifier: 4.1.1.3
Parent bin: Amino acid metabolism > biosynthesis > glutamate family
